Organism: Nanobdella aerobiophila, genome GCF_023169545.1 (Other_Archaea); 1 of 11 orthologous groups of one pathway present.

- NrdA, Ribonucleotide reductase alpha subunit (COG0209; EC 1.17.4.1): MJ2HA_RS03760 (WP_258393209.1, 914 aa)
Not found in this genome: Cdd (COG0295), SsnA (COG0402), Upp (COG0035), PyrR (COG2065), Udk (COG0572), DeoA (COG0213), NrdB (COG0208), Tdk (COG1435), Udp (COG2820), URH1 (COG1957)

Pathway or system: Pyrimidine salvage.
